A KEGG organism pathway
Organism: Halopseudomonas aestusnigri (Prokaryotes > Bacteria > other Gammaproteobacteria > Halopseudomonas)
Projected from a reference pathway through KEGG orthologs, so not all of it need apply to this organism.

Genes
- LO767_02530: D-alanine--D-alanine ligase [K01921; EC 6.3.2.4]
- alr (LO767_17345): alanine racemase [K01775; EC 5.1.1.1]
- LO767_02500: UDP-N-acetylmuramoyl-tripeptide--D-alanyl-D-alanine ligase [K01929; EC 6.3.2.10]
- mraY (LO767_02505): phospho-N-acetylmuramoyl-pentapeptide-transferase [K01000; EC 2.7.8.13]
- murG (LO767_02520): undecaprenyldiphospho-muramoylpentapeptide beta-N-acetylglucosaminyltransferase [K02563; EC 2.4.1.227]

Name of this pathway: Vancomycin resistance - Halopseudomonas aestusnigri
KEGG pathway haes01502
Class: Human Diseases > Drug resistance: antimicrobial
